Pathway: Mycolic acid biosynthesis - Actinomyces naeslundii
KEGG pathway ane00074
Organism: Actinomyces naeslundii (Prokaryotes > Bacteria > Actinomycetota > Actinomyces)
Projected from a reference pathway through KEGG orthologs, so not all of it need apply to this organism.
Class: Metabolism > Lipid metabolism

Reactions
* Acetyl-CoA => Malonyl-CoA. ATP + Acetyl-CoA + HCO3- <=> ADP + Orthophosphate + Malonyl-CoA (R00742, EC 6.4.1.2). Catalysed by acetyl-CoA/propionyl-CoA/long-chain acyl-CoA carboxylase, biotin carboxylase, biotin carboxyl carrier protein: bccA (ATCC27039_09710).
* Malonyl-CoA + Acyl-carrier protein => Malonyl-[acyl-carrier protein]. Malonyl-CoA + Acyl-carrier protein <=> CoA + Malonyl-[acyl-carrier protein] (R01626, EC 2.3.1.-). Catalysed by fatty acid synthase, bacteria type: fas (ATCC27039_09690).
* Long-chain trans-2-enoyl-[acyl-carrier protein] => Long-chain acyl-[acyl-carrier protein]. Long-chain acyl-[acyl-carrier protein] + NAD+ <=> Long-chain trans-2-enoyl-[acyl-carrier protein] + NADH + H+ (R13261, EC 1.3.1.118). Catalysed by meromycolic acid enoyl-[acyl-carrier protein] reductase: ATCC27039_07600.
* Very-long-chain trans-2-enoyl-[acyl-carrier protein] => Very-long-chain acyl-[acyl-carrier protein]. Very-long-chain acyl-[acyl-carrier protein] + NAD+ <=> Very-long-chain trans-2-enoyl-[acyl-carrier protein] + NADH + H+ (R13265, EC 1.3.1.118). Catalysed by meromycolic acid enoyl-[acyl-carrier protein] reductase: ATCC27039_07600.
* Ultra-long-chain mono-unsaturated trans-2-enoyl-[acyl-carrier protein] => Ultra-long-chain mono-unsaturated acyl-[acyl-carrier protein]. Ultra-long-chain mono-unsaturated acyl-[acyl-carrier protein] + NAD+ <=> Ultra-long-chain mono-unsaturated trans-2-enoyl-[acyl-carrier protein] + NADH + H+ (R13269, EC 1.3.1.118). Catalysed by meromycolic acid enoyl-[acyl-carrier protein] reductase: ATCC27039_07600.
* Ultra-long-chain di-unsaturated trans-2-enoyl-[acyl-carrier protein] => Ultra-long-chain di-unsaturated acyl-[acyl-carrier protein]. Ultra-long-chain di-unsaturated acyl-[acyl-carrier protein] + NAD+ <=> Ultra-long-chain di-unsaturated trans-2-enoyl-[acyl-carrier protein] + NADH + H+ (R13273, EC 1.3.1.118). Catalysed by meromycolic acid enoyl-[acyl-carrier protein] reductase: ATCC27039_07600.
* Very-long-chain acyl-CoA => Very-long-chain alpha-carboxyacyl-CoA. ATP + Very-long-chain acyl-CoA + HCO3- <=> ADP + Orthophosphate + Very-long-chain alpha-carboxyacyl-CoA (R13256, EC 6.4.1.-). Catalysed by acetyl-CoA/propionyl-CoA/long-chain acyl-CoA carboxylase, biotin carboxylase, biotin carboxyl carrier protein: bccA.
* Apo-[acyl-carrier protein] => Acyl-carrier protein. CoA + Apo-[acyl-carrier protein] <=> Adenosine 3',5'-bisphosphate + Acyl-carrier protein (R01625, EC 2.7.8.7). Catalysed by holo-[acyl-carrier protein] synthase: acpS_1 (ATCC27039_02170), acpS_2 (ATCC27039_09680).

Other genes on the map
* ATCC27039_11050: hypothetical protein [K02078]
